Fluorobenzoate degradation - Agrilutibacter solisilvae
KEGG pathway lsf00364
Organism: Agrilutibacter solisilvae (Prokaryotes > Bacteria > other Gammaproteobacteria > Agrilutibacter)
Genes are placed on KEGG's reference pathway by orthology. The organism may not use every step.
Only part of this genome's gene assignments is listed here.
Class: Metabolism > Xenobiotics biodegradation and metabolism

Reactions:
- 5-Fluoromuconolactone => 2-Maleylacetate. 5-Fluoromuconolactone + H2O <=> 2-Maleylacetate + Hydrofluoric acid (R08120, EC 3.1.1.45). Catalysed by carboxymethylenebutenolidase: I8J32_013960.
- 4-Fluoromuconolactone => 2-Maleylacetate. 4-Fluoromuconolactone + H2O <=> 2-Maleylacetate + Hydrofluoric acid (R08121, EC 3.1.1.45). Catalysed by carboxymethylenebutenolidase: I8J32_013960.
